Tricarboxylic acid cycle in Vitrella brassicaformis

Class: Carbohydrate metabolism. Proteins placed by automatic annotation (unreviewed entries).

Sub-pathway: succinate from succinyl-CoA (ligase route)
Step 1 of 1: succinate--CoA ligase (ADP-forming) (EC 6.2.1.5). Genes: Vbra_1994 (A0A0G4EEB4), Vbra_7959 (A0A0G4EP40), Vbra_1698 (A0A0G4EV50)
  succinate + ATP + CoA = succinyl-CoA + ADP + phosphate [RHEA:17661]

Sub-pathway: fumarate from succinate (eukaryal route)
Step 1 of 1: succinate dehydrogenase (EC 1.3.5.1). Genes: Vbra_11127 (A0A0G4EC37), Vbra_17232 (A0A0G4G975)
  a quinone + succinate = fumarate + a quinol [RHEA:40523]

Not placed at a step:
Other members. Genes: Vbra_20518 (A0A0G4ELV5)
